# Protein export - Ischnura elegans (blue-tailed damselfly)
KEGG pathway iel03060
Organism: Ischnura elegans (blue-tailed damselfly) (Eukaryotes > Animals > Insects > other Insecta)
Genes are placed on KEGG's reference pathway by orthology. The organism may not use every step.
Class: Genetic Information Processing > Folding, sorting and degradation

The protein export is the active transport of proteins from the cytoplasm to the exterior of the cell, or to the periplasmic compartment in Gram-negative bacteria. The sec dependent pathway is the general protein export system that transports newly synthesized proteins into or across the cell membrane. The translocation channel is formed from a conserved trimeric membrane protein complex, called the Sec61/SecY complex. The twin-arginine translocation (Tat) pathway is another protein transport system that transports folded proteins in bacteria, archaea, and chloroplasts. Many Tat systems comprise three functionally different membrane proteins, TatA, TatB, and TatC, but TatA and TatE seem to have overlapping functions, with TatA having by far the more important role.

Genes
  OXA1L (124159001): mitochondrial inner membrane protein OXA1L [K03217]
  Srp54k (124157569): signal recognition particle 54 kDa protein [K03106; EC 3.6.5.4]
  Sec61alpha (124172876): protein transport protein Sec61 subunit alpha [K10956]
  Sec61beta (124156102): protein transport protein Sec61 subunit beta [K09481]
  124169358: protein transport protein Sec61 subunit gamma [K07342]
  Trp1 (124158889): translocation protein SEC62 [K12275]
  Sec63 (124160556): translocation protein SEC63 homolog [K09540]
  Hsc70-3 (124169777): endoplasmic reticulum chaperone BiP [K09490; EC 5.6.1.10]
  Srp9 (124167239): signal recognition particle 9 kDa protein [K03109]
  Srp14 (124168140): signal recognition particle 14 kDa protein [K03104]
  Srp72 (124155322): signal recognition particle subunit SRP72 [K03108]
  Srp68 (124171809): signal recognition particle subunit SRP68 [K03107]
  Srp19 (124160050): signal recognition particle 19 kDa protein [K03105]
  SrpRalpha (124153892): signal recognition particle receptor subunit alpha homolog isoform X1 [K13431]
  SrpRbeta (124158884): signal recognition particle receptor subunit beta [K12272]
  LOC124157234 (124157234): ATPase ASNA1 homolog [K01551; EC 7.3.2.7, 7.3.-.-]
  124156006: Golgi to ER traffic protein 4 homolog [K23387]
  LOC124166961 (124166961): ubiquitin-like protein 4A [K23388]
  LOC124170589 (124170589): small glutamine-rich tetratricopeptide repeat-containing protein alpha-like isoform X1 [K16365]
  124160333: guided entry of tail-anchored proteins factor 1-like [K22384]
  124164231: transmembrane protein 208 [K27164]
  Spase12 (124157775): signal peptidase complex subunit 1 [K12946; EC 3.4.-.-]
  Spase25 (124167999): probable signal peptidase complex subunit 2 [K12947; EC 3.4.-.-]
  Spase22-23 (124161926): signal peptidase complex subunit 3 [K12948; EC 3.4.-.-]
  twr (124159226): signal peptidase complex catalytic subunit SEC11A [K13280; EC 3.4.21.89]
  LOC124162089 (124162089): mitochondrial inner membrane protease subunit 1 [K09647; EC 3.4.21.-]
